Organism: Marinomonas arctica. Proteins placed by automatic annotation (unreviewed entries).

Sub-pathway: L-glutamate from L-proline
Step 2 of 2: L-glutamate gamma-semialdehyde dehydrogenase (EC 1.2.1.88); proline dehydrogenase (EC 1.5.5.2). Genes: putA (IBG28_20770, A0A7H1J6B7)
  L-glutamate 5-semialdehyde + NAD(+) + H2O = L-glutamate + NADH + 2 H(+) [RHEA:30235]
  L-proline + a quinone = (S)-1-pyrroline-5-carboxylate + a quinol + H(+) [RHEA:23784]

Pathway: L-proline degradation into L-glutamate (amino-acid degradation) in Marinomonas arctica.
